Organism: Setaria viridis
Source: PlantRegMap (part 1 of 3)
Method: promoter scan with the factor's binding motif, no further support

Genes with the motif in their promoter (4289):
Sevir.1G000100, Sevir.1G000600, Sevir.1G000900, Sevir.1G001800, Sevir.1G002600, Sevir.1G002800, Sevir.1G003000, Sevir.1G003800, Sevir.1G004300, Sevir.1G005000, Sevir.1G005200, Sevir.1G005500, Sevir.1G005600, Sevir.1G006300, Sevir.1G006800, Sevir.1G006900, Sevir.1G008600, Sevir.1G008700, Sevir.1G009200, Sevir.1G010300, Sevir.1G010600, Sevir.1G010800, Sevir.1G011000, Sevir.1G011100, Sevir.1G013200,
Sevir.1G013500, Sevir.1G013900, Sevir.1G015600, Sevir.1G017100, Sevir.1G017300, Sevir.1G018800, Sevir.1G020700, Sevir.1G020900, Sevir.1G022300, Sevir.1G022600, Sevir.1G022800, Sevir.1G024000, Sevir.1G024200, Sevir.1G024600, Sevir.1G024700, Sevir.1G025600, Sevir.1G025700, Sevir.1G026600, Sevir.1G027800, Sevir.1G028000, Sevir.1G028800, Sevir.1G030100, Sevir.1G031400, Sevir.1G032000, Sevir.1G033600,
Sevir.1G034600, Sevir.1G034800, Sevir.1G035800, Sevir.1G036000, Sevir.1G037200, Sevir.1G038500, Sevir.1G039700, Sevir.1G041100, Sevir.1G041800, Sevir.1G043600, Sevir.1G043800, Sevir.1G045100, Sevir.1G045800, Sevir.1G047400, Sevir.1G048800, Sevir.1G049500, Sevir.1G050000, Sevir.1G050900, Sevir.1G051400, Sevir.1G051500, Sevir.1G051600, Sevir.1G052300, Sevir.1G052500, Sevir.1G052600, Sevir.1G052700,
Sevir.1G052800, Sevir.1G055300, Sevir.1G055900, Sevir.1G056700, Sevir.1G057000, Sevir.1G057800, Sevir.1G058300, Sevir.1G058500, Sevir.1G060400, Sevir.1G061100, Sevir.1G062200, Sevir.1G064900, Sevir.1G066000, Sevir.1G067100, Sevir.1G069400, Sevir.1G071300, Sevir.1G071500, Sevir.1G072900, Sevir.1G073000, Sevir.1G073700, Sevir.1G074300, Sevir.1G076100, Sevir.1G076700, Sevir.1G076900, Sevir.1G077800,
Sevir.1G077900, Sevir.1G078400, Sevir.1G079600, Sevir.1G079700, Sevir.1G080100, Sevir.1G080400, Sevir.1G080500, Sevir.1G081400, Sevir.1G083000, Sevir.1G083800, Sevir.1G085700, Sevir.1G085800, Sevir.1G086500, Sevir.1G087000, Sevir.1G089400, Sevir.1G089800, Sevir.1G090000, Sevir.1G090100, Sevir.1G091100, Sevir.1G091800, Sevir.1G093700, Sevir.1G094300, Sevir.1G095600, Sevir.1G096400, Sevir.1G097000,
Sevir.1G098000, Sevir.1G098200, Sevir.1G098900, Sevir.1G099400, Sevir.1G100300, Sevir.1G100500, Sevir.1G101000, Sevir.1G102200, Sevir.1G102800, Sevir.1G102900, Sevir.1G103100, Sevir.1G104300, Sevir.1G104400, Sevir.1G105000, Sevir.1G105200, Sevir.1G105500, Sevir.1G105600, Sevir.1G106100, Sevir.1G108700, Sevir.1G109000, Sevir.1G109100, Sevir.1G110900, Sevir.1G111000, Sevir.1G111200, Sevir.1G111900,
Sevir.1G112600, Sevir.1G112800, Sevir.1G112900, Sevir.1G113200, Sevir.1G113300, Sevir.1G113900, Sevir.1G116000, Sevir.1G117300, Sevir.1G117700, Sevir.1G117800, Sevir.1G118500, Sevir.1G118800, Sevir.1G119300, Sevir.1G119500, Sevir.1G120000, Sevir.1G120100, Sevir.1G120600, Sevir.1G120700, Sevir.1G121500, Sevir.1G123300, Sevir.1G123900, Sevir.1G126300, Sevir.1G126900, Sevir.1G127300, Sevir.1G127900,
Sevir.1G128600, Sevir.1G129700, Sevir.1G130800, Sevir.1G130900, Sevir.1G131700, Sevir.1G132400, Sevir.1G134000, Sevir.1G135800, Sevir.1G138300, Sevir.1G139200, Sevir.1G140100, Sevir.1G141200, Sevir.1G142500, Sevir.1G144800, Sevir.1G145000, Sevir.1G145900, Sevir.1G146300, Sevir.1G148700, Sevir.1G149200, Sevir.1G150000, Sevir.1G152000, Sevir.1G152900, Sevir.1G153100, Sevir.1G154200, Sevir.1G154500,
Sevir.1G154600, Sevir.1G155100, Sevir.1G155300, Sevir.1G155900, Sevir.1G156000, Sevir.1G156100, Sevir.1G157000, Sevir.1G157300, Sevir.1G157800, Sevir.1G159500, Sevir.1G160500, Sevir.1G160600, Sevir.1G160700, Sevir.1G161200, Sevir.1G162300, Sevir.1G163200, Sevir.1G163300, Sevir.1G164400, Sevir.1G165600, Sevir.1G166300, Sevir.1G168100, Sevir.1G168500, Sevir.1G168700, Sevir.1G169000, Sevir.1G170300,
Sevir.1G170600, Sevir.1G171900, Sevir.1G173300, Sevir.1G173400, Sevir.1G173500, Sevir.1G173900, Sevir.1G175500, Sevir.1G176600, Sevir.1G177000, Sevir.1G177500, Sevir.1G178600, Sevir.1G179100, Sevir.1G181300, Sevir.1G182500, Sevir.1G183800, Sevir.1G185000, Sevir.1G185400, Sevir.1G185500, Sevir.1G185700, Sevir.1G185800, Sevir.1G187400, Sevir.1G190100, Sevir.1G190700, Sevir.1G191400, Sevir.1G193700,
Sevir.1G194300, Sevir.1G196100, Sevir.1G196400, Sevir.1G196700, Sevir.1G197100, Sevir.1G199300, Sevir.1G199900, Sevir.1G200500, Sevir.1G202200, Sevir.1G203800, Sevir.1G207600, Sevir.1G208200, Sevir.1G209200, Sevir.1G209600, Sevir.1G210800, Sevir.1G211200, Sevir.1G215100, Sevir.1G215400, Sevir.1G216000, Sevir.1G216200, Sevir.1G216300, Sevir.1G216600, Sevir.1G217200, Sevir.1G217900, Sevir.1G218000,
Sevir.1G219100, Sevir.1G219800, Sevir.1G220100, Sevir.1G220800, Sevir.1G221300, Sevir.1G223300, Sevir.1G223500, Sevir.1G224800, Sevir.1G225600, Sevir.1G225800, Sevir.1G226900, Sevir.1G227100, Sevir.1G227800, Sevir.1G227900, Sevir.1G230100, Sevir.1G230700, Sevir.1G231000, Sevir.1G231700, Sevir.1G233000, Sevir.1G234500, Sevir.1G234900, Sevir.1G235100, Sevir.1G235500, Sevir.1G236900, Sevir.1G240600,
Sevir.1G240900, Sevir.1G241900, Sevir.1G242300, Sevir.1G242700, Sevir.1G242800, Sevir.1G243200, Sevir.1G245700, Sevir.1G246700, Sevir.1G248700, Sevir.1G248800, Sevir.1G251100, Sevir.1G251600, Sevir.1G252000, Sevir.1G252900, Sevir.1G253700, Sevir.1G255400, Sevir.1G255700, Sevir.1G255800, Sevir.1G258300, Sevir.1G258500, Sevir.1G260300, Sevir.1G260900, Sevir.1G261300, Sevir.1G263000, Sevir.1G265600,
Sevir.1G266100, Sevir.1G270600, Sevir.1G272800, Sevir.1G274300, Sevir.1G276500, Sevir.1G277100, Sevir.1G278100, Sevir.1G280400, Sevir.1G282000, Sevir.1G282500, Sevir.1G282900, Sevir.1G284600, Sevir.1G285000, Sevir.1G287100, Sevir.1G287300, Sevir.1G287800, Sevir.1G288800, Sevir.1G289300, Sevir.1G291600, Sevir.1G292100, Sevir.1G293600, Sevir.1G294100, Sevir.1G297100, Sevir.1G298000, Sevir.1G298300,
Sevir.1G300100, Sevir.1G301300, Sevir.1G303000, Sevir.1G303300, Sevir.1G304100, Sevir.1G304200, Sevir.1G304400, Sevir.1G305600, Sevir.1G308600, Sevir.1G310300, Sevir.1G313700, Sevir.1G315400, Sevir.1G317200, Sevir.1G318400, Sevir.1G319300, Sevir.1G319800, Sevir.1G322300, Sevir.1G323400, Sevir.1G324100, Sevir.1G324300, Sevir.1G324900, Sevir.1G326400, Sevir.1G327600, Sevir.1G328000, Sevir.1G328500,
Sevir.1G330400, Sevir.1G331300, Sevir.1G332600, Sevir.1G335900, Sevir.1G336000, Sevir.1G336100, Sevir.1G338400, Sevir.1G339400, Sevir.1G341400, Sevir.1G341600, Sevir.1G342400, Sevir.1G342500, Sevir.1G342700, Sevir.1G343000, Sevir.1G343700, Sevir.1G346700, Sevir.1G347300, Sevir.1G350200, Sevir.1G350700, Sevir.1G352100, Sevir.1G352500, Sevir.1G352800, Sevir.1G354700, Sevir.1G355700, Sevir.1G356400,
Sevir.1G357000, Sevir.1G358100, Sevir.1G360300, Sevir.1G362200, Sevir.1G362400, Sevir.1G363400, Sevir.1G364000, Sevir.1G366500, Sevir.1G369900, Sevir.1G370000, Sevir.1G370100, Sevir.1G370200, Sevir.1G373200, Sevir.1G374800, Sevir.1G375500, Sevir.1G375800, Sevir.1G376700, Sevir.1G377900, Sevir.1G378500, Sevir.1G381100, Sevir.1G381300, Sevir.1G382900, Sevir.1G383100, Sevir.1G384000, Sevir.1G384100,
Sevir.1G385700, Sevir.1G385900, Sevir.1G386900, Sevir.1G387000, Sevir.1G387200, Sevir.2G000700, Sevir.2G002400, Sevir.2G003700, Sevir.2G004800, Sevir.2G005700, Sevir.2G005800, Sevir.2G006500, Sevir.2G006900, Sevir.2G007400, Sevir.2G008400, Sevir.2G009400, Sevir.2G009600, Sevir.2G009900, Sevir.2G010200, Sevir.2G010700, Sevir.2G011900, Sevir.2G012800, Sevir.2G012900, Sevir.2G013900, Sevir.2G014000,
Sevir.2G014900, Sevir.2G015700, Sevir.2G017100, Sevir.2G017700, Sevir.2G017800, Sevir.2G018200, Sevir.2G018800, Sevir.2G018900, Sevir.2G019000, Sevir.2G020200, Sevir.2G020400, Sevir.2G020700, Sevir.2G020900, Sevir.2G021100, Sevir.2G023000, Sevir.2G024100, Sevir.2G024300, Sevir.2G026000, Sevir.2G026200, Sevir.2G027000, Sevir.2G027100, Sevir.2G027500, Sevir.2G028000, Sevir.2G028200, Sevir.2G028400,
Sevir.2G028900, Sevir.2G029300, Sevir.2G029400, Sevir.2G029500, Sevir.2G030100, Sevir.2G032300, Sevir.2G032800, Sevir.2G034300, Sevir.2G034800, Sevir.2G035000, Sevir.2G035900, Sevir.2G036000, Sevir.2G036600, Sevir.2G036700, Sevir.2G037500, Sevir.2G037600, Sevir.2G037900, Sevir.2G038000, Sevir.2G038700, Sevir.2G038900, Sevir.2G039400, Sevir.2G040400, Sevir.2G040500, Sevir.2G040600, Sevir.2G041700,
Sevir.2G042000, Sevir.2G042100, Sevir.2G042400, Sevir.2G042500, Sevir.2G044100, Sevir.2G044200, Sevir.2G044500, Sevir.2G044700, Sevir.2G044800, Sevir.2G045000, Sevir.2G045300, Sevir.2G046400, Sevir.2G047300, Sevir.2G048100, Sevir.2G049000, Sevir.2G049600, Sevir.2G049900, Sevir.2G051500, Sevir.2G051600, Sevir.2G051700, Sevir.2G051800, Sevir.2G052500, Sevir.2G052900, Sevir.2G053000, Sevir.2G053400,
Sevir.2G053600, Sevir.2G053900, Sevir.2G054000, Sevir.2G054300, Sevir.2G055900, Sevir.2G056700, Sevir.2G057500, Sevir.2G057600, Sevir.2G057800, Sevir.2G057900, Sevir.2G058000, Sevir.2G058700, Sevir.2G058800, Sevir.2G059600, Sevir.2G061400, Sevir.2G061900, Sevir.2G063000, Sevir.2G065500, Sevir.2G066000, Sevir.2G067100, Sevir.2G067200, Sevir.2G068600, Sevir.2G068900, Sevir.2G069200, Sevir.2G069400,
Sevir.2G070000, Sevir.2G071800, Sevir.2G072000, Sevir.2G072200, Sevir.2G072800, Sevir.2G073400, Sevir.2G073500, Sevir.2G075400, Sevir.2G075500, Sevir.2G075800, Sevir.2G076800, Sevir.2G076900, Sevir.2G077000, Sevir.2G077100, Sevir.2G077200, Sevir.2G077300, Sevir.2G077400, Sevir.2G077500, Sevir.2G078000, Sevir.2G078100, Sevir.2G080800, Sevir.2G081800, Sevir.2G082300, Sevir.2G082600, Sevir.2G084800,
Sevir.2G085000, Sevir.2G085200, Sevir.2G087700, Sevir.2G088300, Sevir.2G088400, Sevir.2G088500, Sevir.2G088700, Sevir.2G090200, Sevir.2G091300, Sevir.2G093900, Sevir.2G094800, Sevir.2G095300, Sevir.2G096300, Sevir.2G096600, Sevir.2G096900, Sevir.2G097200, Sevir.2G097600, Sevir.2G098000, Sevir.2G098100, Sevir.2G098800, Sevir.2G099400, Sevir.2G099600, Sevir.2G099700, Sevir.2G100600, Sevir.2G100800,
Sevir.2G101300, Sevir.2G101700, Sevir.2G102100, Sevir.2G102900, Sevir.2G103300, Sevir.2G103400, Sevir.2G103500, Sevir.2G104900, Sevir.2G105700, Sevir.2G108200, Sevir.2G109400, Sevir.2G110300, Sevir.2G110500, Sevir.2G110600, Sevir.2G110700, Sevir.2G111000, Sevir.2G111200, Sevir.2G111500, Sevir.2G111700, Sevir.2G117200, Sevir.2G117400, Sevir.2G119800, Sevir.2G121900, Sevir.2G122600, Sevir.2G122700,
Sevir.2G125300, Sevir.2G125400, Sevir.2G126300, Sevir.2G127100, Sevir.2G128100, Sevir.2G128200, Sevir.2G128900, Sevir.2G132600, Sevir.2G134500, Sevir.2G135800, Sevir.2G136500, Sevir.2G137000, Sevir.2G137300, Sevir.2G137600, Sevir.2G137800, Sevir.2G137900, Sevir.2G138800, Sevir.2G142400, Sevir.2G144300, Sevir.2G144800, Sevir.2G145100, Sevir.2G145700, Sevir.2G145800, Sevir.2G146000, Sevir.2G147000,
Sevir.2G147100, Sevir.2G148000, Sevir.2G148100, Sevir.2G148500, Sevir.2G149400, Sevir.2G149800, Sevir.2G151100, Sevir.2G153200, Sevir.2G155000, Sevir.2G156300, Sevir.2G157600, Sevir.2G157900, Sevir.2G158700, Sevir.2G159300, Sevir.2G159800, Sevir.2G160000, Sevir.2G161200, Sevir.2G161500, Sevir.2G161600, Sevir.2G161800, Sevir.2G162100, Sevir.2G162200, Sevir.2G162300, Sevir.2G162900, Sevir.2G164700,
Sevir.2G164800, Sevir.2G165300, Sevir.2G166100, Sevir.2G168200, Sevir.2G168700, Sevir.2G169000, Sevir.2G170700, Sevir.2G171400, Sevir.2G171500, Sevir.2G172000, Sevir.2G172100, Sevir.2G173500, Sevir.2G174000, Sevir.2G177000, Sevir.2G178800, Sevir.2G179000, Sevir.2G179900, Sevir.2G181000, Sevir.2G181400, Sevir.2G181900, Sevir.2G182200, Sevir.2G182500, Sevir.2G183100, Sevir.2G183700, Sevir.2G184600,
Sevir.2G184800, Sevir.2G185000, Sevir.2G185200, Sevir.2G187300, Sevir.2G187600, Sevir.2G187700, Sevir.2G187800, Sevir.2G187900, Sevir.2G190700, Sevir.2G191400, Sevir.2G192200, Sevir.2G192300, Sevir.2G192800, Sevir.2G193100, Sevir.2G196400, Sevir.2G196700, Sevir.2G197100, Sevir.2G197400, Sevir.2G197600, Sevir.2G198700, Sevir.2G198800, Sevir.2G199000, Sevir.2G200400, Sevir.2G201700, Sevir.2G202600,
Sevir.2G203800, Sevir.2G204100, Sevir.2G205000, Sevir.2G205800, Sevir.2G206800, Sevir.2G207100, Sevir.2G207300, Sevir.2G207600, Sevir.2G208600, Sevir.2G208800, Sevir.2G209600, Sevir.2G211600, Sevir.2G211700, Sevir.2G211800, Sevir.2G213900, Sevir.2G215900, Sevir.2G216600, Sevir.2G218400, Sevir.2G218900, Sevir.2G222000, Sevir.2G227100, Sevir.2G227900, Sevir.2G228000, Sevir.2G228600, Sevir.2G228800,
Sevir.2G230000, Sevir.2G230400, Sevir.2G230900, Sevir.2G231100, Sevir.2G231200, Sevir.2G233500, Sevir.2G233600, Sevir.2G233800, Sevir.2G234700, Sevir.2G235200, Sevir.2G237000, Sevir.2G238200, Sevir.2G238400, Sevir.2G239300, Sevir.2G242000, Sevir.2G243000, Sevir.2G244700, Sevir.2G245000, Sevir.2G247100, Sevir.2G248000, Sevir.2G249600, Sevir.2G249900, Sevir.2G250500, Sevir.2G251800, Sevir.2G252100,
Sevir.2G253300, Sevir.2G254500, Sevir.2G254900, Sevir.2G255000, Sevir.2G255200, Sevir.2G256400, Sevir.2G256700, Sevir.2G256800, Sevir.2G257800, Sevir.2G257900, Sevir.2G259100, Sevir.2G259800, Sevir.2G260100, Sevir.2G261200, Sevir.2G262200, Sevir.2G265000, Sevir.2G265200, Sevir.2G265400, Sevir.2G267600, Sevir.2G269200, Sevir.2G269400, Sevir.2G272300, Sevir.2G274100, Sevir.2G274200, Sevir.2G275000,
Sevir.2G276100, Sevir.2G276600, Sevir.2G277700, Sevir.2G280100, Sevir.2G280200, Sevir.2G282400, Sevir.2G283000, Sevir.2G283400, Sevir.2G283500, Sevir.2G284200, Sevir.2G285900, Sevir.2G286000, Sevir.2G287900, Sevir.2G288000, Sevir.2G288700, Sevir.2G289100, Sevir.2G289700, Sevir.2G290800, Sevir.2G292800, Sevir.2G293400, Sevir.2G294200, Sevir.2G294300, Sevir.2G296100, Sevir.2G297500, Sevir.2G299100,
Sevir.2G299200, Sevir.2G299400, Sevir.2G299700, Sevir.2G301300, Sevir.2G301900, Sevir.2G302900, Sevir.2G303000, Sevir.2G304200, Sevir.2G308100, Sevir.2G308900, Sevir.2G309900, Sevir.2G310500, Sevir.2G311100, Sevir.2G311300, Sevir.2G311500, Sevir.2G313500, Sevir.2G313800, Sevir.2G314100, Sevir.2G316800, Sevir.2G317000, Sevir.2G317400, Sevir.2G317500, Sevir.2G319000, Sevir.2G319100, Sevir.2G319900,
Sevir.2G320100, Sevir.2G320900, Sevir.2G321000, Sevir.2G321600, Sevir.2G321900, Sevir.2G323500, Sevir.2G323700, Sevir.2G324400, Sevir.2G325800, Sevir.2G326500, Sevir.2G326900, Sevir.2G327500, Sevir.2G327700, Sevir.2G328100, Sevir.2G328300, Sevir.2G328400, Sevir.2G328800, Sevir.2G329100, Sevir.2G329600, Sevir.2G331300, Sevir.2G332900, Sevir.2G334500, Sevir.2G334700, Sevir.2G334800, Sevir.2G336200,
Sevir.2G336500, Sevir.2G337400, Sevir.2G337700, Sevir.2G338100, Sevir.2G338900, Sevir.2G339100, Sevir.2G339700, Sevir.2G341000, Sevir.2G343500, Sevir.2G343600, Sevir.2G343700, Sevir.2G346000, Sevir.2G348100, Sevir.2G352300, Sevir.2G353700, Sevir.2G354600, Sevir.2G354900, Sevir.2G355500, Sevir.2G355600, Sevir.2G356700, Sevir.2G357100, Sevir.2G357600, Sevir.2G358200, Sevir.2G358500, Sevir.2G359700,
Sevir.2G360400, Sevir.2G361200, Sevir.2G361300, Sevir.2G361600, Sevir.2G363700, Sevir.2G366200, Sevir.2G366500, Sevir.2G367000, Sevir.2G367500, Sevir.2G368200, Sevir.2G368400, Sevir.2G370700, Sevir.2G371500, Sevir.2G372600, Sevir.2G372700, Sevir.2G372800, Sevir.2G373200, Sevir.2G374500, Sevir.2G374800, Sevir.2G374900, Sevir.2G375100, Sevir.2G375300, Sevir.2G379100, Sevir.2G380200, Sevir.2G380800,
Sevir.2G380900, Sevir.2G381400, Sevir.2G383600, Sevir.2G384600, Sevir.2G385800, Sevir.2G386800, Sevir.2G387200, Sevir.2G387500, Sevir.2G387600, Sevir.2G388800, Sevir.2G389800, Sevir.2G390400, Sevir.2G390500, Sevir.2G391800, Sevir.2G392500, Sevir.2G393900, Sevir.2G394800, Sevir.2G396000, Sevir.2G396400, Sevir.2G398200, Sevir.2G398700, Sevir.2G401200, Sevir.2G402500, Sevir.2G402600, Sevir.2G402800,
Sevir.2G403200, Sevir.2G404300, Sevir.2G404600, Sevir.2G404700, Sevir.2G404800, Sevir.2G407100, Sevir.2G407300, Sevir.2G407500, Sevir.2G408100, Sevir.2G408600, Sevir.2G409000, Sevir.2G409300, Sevir.2G409400, Sevir.2G410800, Sevir.2G410900, Sevir.2G411600, Sevir.2G416000, Sevir.2G416400, Sevir.2G416900, Sevir.2G417100, Sevir.2G419100, Sevir.2G420000, Sevir.2G420200, Sevir.2G420300, Sevir.2G421000,
Sevir.2G421700, Sevir.2G421900, Sevir.2G422700, Sevir.2G423000, Sevir.2G423500, Sevir.2G424500, Sevir.2G424600, Sevir.2G424900, Sevir.2G425400, Sevir.2G427700, Sevir.2G428200, Sevir.2G428700, Sevir.2G429900, Sevir.2G430800, Sevir.2G430900, Sevir.2G431000, Sevir.2G431500, Sevir.2G432400, Sevir.2G432500, Sevir.2G433800, Sevir.2G434100, Sevir.2G434200, Sevir.2G435600, Sevir.2G435900, Sevir.2G437200,
Sevir.2G437700, Sevir.2G440000, Sevir.2G440100, Sevir.2G440600, Sevir.2G441300, Sevir.2G441800, Sevir.2G443100, Sevir.2G443600, Sevir.2G444800, Sevir.2G447000, Sevir.2G447500, Sevir.2G448200, Sevir.2G448600, Sevir.2G449000, Sevir.2G449700, Sevir.2G450100, Sevir.2G450500, Sevir.2G452200, Sevir.2G453000, Sevir.2G453900, Sevir.2G454200, Sevir.2G454300, Sevir.2G455700, Sevir.2G455800, Sevir.2G456400,
Sevir.2G457600, Sevir.3G000200, Sevir.3G000600, Sevir.3G001000, Sevir.3G001300, Sevir.3G001400, Sevir.3G002100, Sevir.3G002200, Sevir.3G002700, Sevir.3G005900, Sevir.3G007500, Sevir.3G007700, Sevir.3G008800, Sevir.3G009800, Sevir.3G010600, Sevir.3G012700, Sevir.3G014500, Sevir.3G016900, Sevir.3G018100, Sevir.3G018900, Sevir.3G019100, Sevir.3G019300, Sevir.3G020400, Sevir.3G020500, Sevir.3G021100,
Sevir.3G022100, Sevir.3G022400, Sevir.3G023700, Sevir.3G024400, Sevir.3G024500, Sevir.3G025100, Sevir.3G025200, Sevir.3G025300, Sevir.3G026800, Sevir.3G026900, Sevir.3G027400, Sevir.3G027700, Sevir.3G028400, Sevir.3G028600, Sevir.3G028700, Sevir.3G030500, Sevir.3G030600, Sevir.3G030900, Sevir.3G031300, Sevir.3G031500, Sevir.3G031700, Sevir.3G032100, Sevir.3G032600, Sevir.3G033600, Sevir.3G034300,
Sevir.3G034500, Sevir.3G035700, Sevir.3G036000, Sevir.3G036900, Sevir.3G037100, Sevir.3G037600, Sevir.3G037700, Sevir.3G037800, Sevir.3G039500, Sevir.3G040000, Sevir.3G041200, Sevir.3G042200, Sevir.3G042900, Sevir.3G043000, Sevir.3G043100, Sevir.3G043200, Sevir.3G043300, Sevir.3G043400, Sevir.3G044700, Sevir.3G045200, Sevir.3G045300, Sevir.3G047500, Sevir.3G049300, Sevir.3G051200, Sevir.3G051700,
Sevir.3G054100, Sevir.3G054200, Sevir.3G055500, Sevir.3G056300, Sevir.3G057100, Sevir.3G058800, Sevir.3G059200, Sevir.3G059600, Sevir.3G059900, Sevir.3G060300, Sevir.3G060700, Sevir.3G061700, Sevir.3G062900, Sevir.3G067500, Sevir.3G068300, Sevir.3G070500, Sevir.3G073000, Sevir.3G073200, Sevir.3G073300, Sevir.3G073900, Sevir.3G075000, Sevir.3G076200, Sevir.3G079000, Sevir.3G079500, Sevir.3G079600,
Sevir.3G080000, Sevir.3G080900, Sevir.3G081600, Sevir.3G081900, Sevir.3G082300, Sevir.3G082400, Sevir.3G083400, Sevir.3G084100, Sevir.3G085100, Sevir.3G085900, Sevir.3G087300, Sevir.3G087400, Sevir.3G087700, Sevir.3G089100, Sevir.3G090000, Sevir.3G090300, Sevir.3G090900, Sevir.3G091700, Sevir.3G092800, Sevir.3G093800, Sevir.3G094500, Sevir.3G095500, Sevir.3G095900, Sevir.3G096200, Sevir.3G097600,
Sevir.3G098200, Sevir.3G099800, Sevir.3G100700, Sevir.3G103100, Sevir.3G104100, Sevir.3G104500, Sevir.3G104700, Sevir.3G105600, Sevir.3G106100, Sevir.3G106800, Sevir.3G106900, Sevir.3G108100, Sevir.3G108800, Sevir.3G109600, Sevir.3G110100, Sevir.3G110700, Sevir.3G111400, Sevir.3G112700, Sevir.3G112800, Sevir.3G113300, Sevir.3G114100, Sevir.3G114600, Sevir.3G115400, Sevir.3G116200, Sevir.3G116600,
Sevir.3G116700, Sevir.3G117100, Sevir.3G117300, Sevir.3G118000, Sevir.3G118100, Sevir.3G119300, Sevir.3G121500, Sevir.3G121800, Sevir.3G121900, Sevir.3G124100, Sevir.3G124800, Sevir.3G126200, Sevir.3G126300, Sevir.3G126400, Sevir.3G126500, Sevir.3G127600, Sevir.3G128100, Sevir.3G128400, Sevir.3G129500, Sevir.3G129600, Sevir.3G129700, Sevir.3G130000, Sevir.3G130100, Sevir.3G130500, Sevir.3G130700,
Sevir.3G131000, Sevir.3G132300, Sevir.3G132400, Sevir.3G133700, Sevir.3G134500, Sevir.3G136200, Sevir.3G137000, Sevir.3G137500, Sevir.3G138300, Sevir.3G139300, Sevir.3G140400, Sevir.3G141300, Sevir.3G142400, Sevir.3G142500, Sevir.3G144000, Sevir.3G144100, Sevir.3G144300, Sevir.3G144700, Sevir.3G147100, Sevir.3G148600, Sevir.3G148800, Sevir.3G149400, Sevir.3G150000, Sevir.3G150200, Sevir.3G152400,
Sevir.3G153000, Sevir.3G153400, Sevir.3G153700, Sevir.3G154700, Sevir.3G156700, Sevir.3G156800, Sevir.3G158500, Sevir.3G160000, Sevir.3G160900, Sevir.3G161000, Sevir.3G163000, Sevir.3G163100, Sevir.3G163500, Sevir.3G163600, Sevir.3G164100, Sevir.3G164800, Sevir.3G166200, Sevir.3G166700, Sevir.3G168300, Sevir.3G168900, Sevir.3G169300, Sevir.3G169400, Sevir.3G169900, Sevir.3G170100, Sevir.3G173200,
Sevir.3G173900, Sevir.3G174800, Sevir.3G174900, Sevir.3G176200, Sevir.3G176300, Sevir.3G176500, Sevir.3G176700, Sevir.3G177500, Sevir.3G178400, Sevir.3G178500, Sevir.3G180000, Sevir.3G180100, Sevir.3G181500, Sevir.3G181700, Sevir.3G182600, Sevir.3G186500, Sevir.3G187000, Sevir.3G187100, Sevir.3G187200, Sevir.3G189500, Sevir.3G189700, Sevir.3G190100, Sevir.3G190700, Sevir.3G190800, Sevir.3G191800,
Sevir.3G192100, Sevir.3G192300, Sevir.3G192500, Sevir.3G193700, Sevir.3G193900, Sevir.3G194600, Sevir.3G194900, Sevir.3G196000, Sevir.3G196200, Sevir.3G196600, Sevir.3G197600, Sevir.3G199900, Sevir.3G200200, Sevir.3G200700, Sevir.3G201300, Sevir.3G202500, Sevir.3G202600, Sevir.3G204600, Sevir.3G204700, Sevir.3G205500, Sevir.3G205600, Sevir.3G205900, Sevir.3G206200, Sevir.3G206800, Sevir.3G208000,
Sevir.3G208400, Sevir.3G209100, Sevir.3G210800, Sevir.3G211000, Sevir.3G212700, Sevir.3G212800, Sevir.3G213700, Sevir.3G214200, Sevir.3G214500, Sevir.3G215000, Sevir.3G215100, Sevir.3G215400, Sevir.3G216000, Sevir.3G217500, Sevir.3G219100, Sevir.3G219200, Sevir.3G219900, Sevir.3G221500, Sevir.3G221900, Sevir.3G223400, Sevir.3G224300, Sevir.3G224800, Sevir.3G225600, Sevir.3G226400, Sevir.3G226600,
Sevir.3G227400, Sevir.3G228000, Sevir.3G228200, Sevir.3G228900, Sevir.3G229400, Sevir.3G231500, Sevir.3G232400, Sevir.3G232700, Sevir.3G232800, Sevir.3G233700, Sevir.3G234100, Sevir.3G234500, Sevir.3G237600, Sevir.3G237800, Sevir.3G238800, Sevir.3G239600, Sevir.3G240700, Sevir.3G241600, Sevir.3G241800, Sevir.3G242800, Sevir.3G244300, Sevir.3G245400, Sevir.3G246400, Sevir.3G246800, Sevir.3G247900,
Sevir.3G250100, Sevir.3G254200, Sevir.3G254500, Sevir.3G254700, Sevir.3G255800, Sevir.3G255900, Sevir.3G256800, Sevir.3G257100, Sevir.3G258000, Sevir.3G259800, Sevir.3G263200, Sevir.3G264100, Sevir.3G264400, Sevir.3G265400, Sevir.3G268500, Sevir.3G268900, Sevir.3G270400, Sevir.3G271200, Sevir.3G272500, Sevir.3G273100, Sevir.3G273700, Sevir.3G275300, Sevir.3G276800, Sevir.3G280300, Sevir.3G281300,
Sevir.3G284800, Sevir.3G284900, Sevir.3G285600, Sevir.3G285700, Sevir.3G286100, Sevir.3G286200, Sevir.3G287400, Sevir.3G288000, Sevir.3G289800, Sevir.3G290100, Sevir.3G292200, Sevir.3G292800, Sevir.3G292900, Sevir.3G293200, Sevir.3G293400, Sevir.3G295000, Sevir.3G295900, Sevir.3G299900, Sevir.3G300900, Sevir.3G303400, Sevir.3G304000, Sevir.3G306400, Sevir.3G307700, Sevir.3G307800, Sevir.3G311200,
Sevir.3G311300, Sevir.3G313800, Sevir.3G314000, Sevir.3G316600, Sevir.3G317900, Sevir.3G318200, Sevir.3G319100, Sevir.3G320400, Sevir.3G322600, Sevir.3G322700, Sevir.3G322800, Sevir.3G323400, Sevir.3G324900, Sevir.3G325500, Sevir.3G325800, Sevir.3G326900, Sevir.3G327200, Sevir.3G327300, Sevir.3G328200, Sevir.3G329200, Sevir.3G330000, Sevir.3G330900, Sevir.3G334800, Sevir.3G335000, Sevir.3G335100,
Sevir.3G335700, Sevir.3G335900, Sevir.3G336000, Sevir.3G336300, Sevir.3G337200, Sevir.3G338000, Sevir.3G338500, Sevir.3G339100, Sevir.3G340000, Sevir.3G341900, Sevir.3G342300, Sevir.3G345200, Sevir.3G346900, Sevir.3G347300, Sevir.3G347800, Sevir.3G348000, Sevir.3G348100, Sevir.3G348300, Sevir.3G348400, Sevir.3G348500, Sevir.3G348600, Sevir.3G348700, Sevir.3G349600, Sevir.3G350000, Sevir.3G350400

Regulon: Sevir.2G079400 targets
